Lipoprotein biosynthesis (diacylglyceryl transfer) in Massilia violaceinigra

Class: Protein modification. Proteins placed by automatic annotation (unreviewed entries).

Member: phosphatidylglycerol--prolipoprotein diacylglyceryl transferase (EC 2.5.1.145). Genes: lgt (CR152_08935, A0A2D2DI22), lgt (CR152_13905, A0A2D2DKK6)
  L-cysteinyl-[prolipoprotein] + a 1,2-diacyl-sn-glycero-3-phospho-(1'-sn-glycerol) = an S-1,2-diacyl-sn-glyceryl-L-cysteinyl-[prolipoprotein] + sn-glycerol 1-phosphate + H(+) [RHEA:56712]
